# Carbon fixation pathways in prokaryotes - Halorubrum salinarum
KEGG pathway hsai00720
Organism: Halorubrum salinarum (Prokaryotes > Archaea > Methanobacteriota > Halorubrum)
Genes are placed on KEGG's reference pathway by orthology. The organism may not use every step.
Class: Metabolism > Energy metabolism

[Reductive citrate cycle (Arnon-Buchanan cycle) (module M00173, partly present)]
(1) Acetyl-CoA => Pyruvate. 2 Reduced ferredoxin + Acetyl-CoA + CO2 + 2 H+ <=> 2 Oxidized ferredoxin + Pyruvate + CoA (R01196, EC 1.2.7.1, 1.2.7.11). Catalysed by pyruvate ferredoxin oxidoreductase alpha subunit: HPS36_02265; pyruvate ferredoxin oxidoreductase beta subunit: HPS36_02270; 2-oxoglutarate/2-oxoacid ferredoxin oxidoreductase subunit alpha: HPS36_02415; 2-oxoglutarate/2-oxoacid ferredoxin oxidoreductase subunit beta: HPS36_02420.
(2) Pyruvate => Phosphoenolpyruvate. ATP + Pyruvate + H2O <=> AMP + Phosphoenolpyruvate + Orthophosphate (R00199, EC 2.7.9.2). Catalysed by pyruvate, water dikinase: ppsA (HPS36_03140).
(3) Phosphoenolpyruvate => Oxaloacetate. Orthophosphate + Oxaloacetate <=> H2O + Phosphoenolpyruvate + CO2 (R00345, EC 4.1.1.31). Catalysed by phosphoenolpyruvate carboxylase: ppc (HPS36_08765).
(4) Oxaloacetate => (S)-Malate. (S)-Malate + NAD+ <=> Oxaloacetate + NADH + H+ (R00342, EC 1.1.1.37). Catalysed by malate dehydrogenase: HPS36_07070.
(5) (S)-Malate <=> Fumarate. (S)-Malate <=> Fumarate + H2O (R01082, EC 4.2.1.2). Catalysed by fumarate hydratase, class II: HPS36_13660.
(6) Fumarate <=> Succinate. Quinone + Succinate <=> Hydroquinone + Fumarate (R02164, EC 1.3.5.1). Catalysed by succinate dehydrogenase flavoprotein subunit: HPS36_07225, HPS36_09565; succinate dehydrogenase iron-sulfur subunit: HPS36_09560; succinate dehydrogenase cytochrome b subunit: sdhC (HPS36_09550); succinate dehydrogenase membrane anchor subunit: HPS36_09555.
(7) Succinate => Succinyl-CoA. ATP + Succinate + CoA <=> ADP + Orthophosphate + Succinyl-CoA (R00405, EC 6.2.1.5). Catalysed by succinyl-CoA synthetase alpha subunit: sucD (HPS36_13675); succinyl-CoA synthetase beta subunit: sucC (HPS36_13670).
(8) Succinyl-CoA => 2-Oxoglutarate. 2 Reduced ferredoxin + Succinyl-CoA + CO2 + 2 H+ <=> 2 Oxidized ferredoxin + 2-Oxoglutarate + CoA (R01197, EC 1.2.7.11, 1.2.7.3). Catalysed by 2-oxoglutarate/2-oxoacid ferredoxin oxidoreductase subunit alpha: HPS36_02415; 2-oxoglutarate/2-oxoacid ferredoxin oxidoreductase subunit beta: HPS36_02420.
(9) 2-Oxoglutarate => Isocitrate. Isocitrate + NADP+ <=> 2-Oxoglutarate + CO2 + NADPH + H+ (R00267, EC 1.1.1.42). Catalysed by isocitrate dehydrogenase: icd (HPS36_08685).
(10) Isocitrate => cis-Aconitate. Isocitrate <=> cis-Aconitate + H2O (R01900, EC 4.2.1.3). Catalysed by aconitate hydratase A / 2-methylisocitrate dehydratase: HPS36_06160, acnA (HPS36_16575).
(11) cis-Aconitate => Citrate. Citrate <=> cis-Aconitate + H2O (R01325, EC 4.2.1.3). Catalysed by aconitate hydratase A / 2-methylisocitrate dehydratase: HPS36_06160, acnA.
(12) Citrate => (3S)-Citryl-CoA. Reaction R01322. No gene is listed for this step.
(13) (3S)-Citryl-CoA => Oxaloacetate + Acetyl-CoA. Reaction R00354. No gene is listed for this step.

[Dicarboxylate-hydroxybutyrate cycle (module M00374, partly present)]
(1) Acetyl-CoA => Pyruvate. Reaction R01196 (HPS36_02265, HPS36_02270, HPS36_02415, HPS36_02420), as in step 1 of module M00173.
(2) Pyruvate => Phosphoenolpyruvate. Reaction R00199 (ppsA), as in step 2 of module M00173.
(3) Phosphoenolpyruvate => Oxaloacetate. Reaction R00345 (ppc), as in step 3 of module M00173.
(4) Oxaloacetate => (S)-Malate. Reaction R00342 (HPS36_07070), as in step 4 of module M00173.
(5) (S)-Malate <=> Fumarate. Reaction R01082 (HPS36_13660), as in step 5 of module M00173.
(6) Fumarate <=> Succinate. Reaction R02164 (HPS36_07225, HPS36_09565, HPS36_09560, sdhC, HPS36_09555), as in step 6 of module M00173.
(7) Succinate => Succinyl-CoA. Reaction R00405 (sucD, sucC), as in step 7 of module M00173.
(8) Succinyl-CoA => Succinate semialdehyde. Reaction R09280. No gene is listed for this step.
(9) Succinate semialdehyde => 4-Hydroxybutanoic acid. Reaction R09281. No gene is listed for this step.
(10) 4-Hydroxybutanoic acid => 4-Hydroxybutyryl-CoA. Reaction R09279. No gene is listed for this step.
(11) 4-Hydroxybutyryl-CoA => Crotonoyl-CoA. Reaction R10782. No gene is listed for this step.
(12) Crotonoyl-CoA => (S)-3-Hydroxybutanoyl-CoA. (S)-3-Hydroxybutanoyl-CoA <=> Crotonoyl-CoA + H2O (R03026, EC 4.2.1.17). Catalysed by enoyl-CoA hydratase / 3-hydroxyacyl-CoA dehydrogenase: HPS36_11460.
(13) (S)-3-Hydroxybutanoyl-CoA => Acetoacetyl-CoA. (S)-3-Hydroxybutanoyl-CoA + NAD+ <=> Acetoacetyl-CoA + NADH + H+ (R01975, EC 1.1.1.35). Catalysed by enoyl-CoA hydratase / 3-hydroxyacyl-CoA dehydrogenase: HPS36_11460.
(14) Acetoacetyl-CoA => Acetyl-CoA. 2 Acetyl-CoA <=> CoA + Acetoacetyl-CoA (R00238, EC 2.3.1.9). Catalysed by acetyl-CoA C-acetyltransferase: HPS36_02910, HPS36_06790, HPS36_14525.

[Further reactions]
(S)-Methylmalonyl-CoA => (R)-Methylmalonyl-CoA. (R)-Methylmalonyl-CoA <=> (S)-Methylmalonyl-CoA (R02765, EC 5.1.99.1). Catalysed by methylmalonyl-CoA/ethylmalonyl-CoA epimerase: mce (HPS36_14485).
(R)-Methylmalonyl-CoA <=> Succinyl-CoA (R00833, EC 5.4.99.2). Catalysed by methylmalonyl-CoA mutase, N-terminal domain: HPS36_01450, HPS36_14475; methylmalonyl-CoA mutase, C-terminal domain: HPS36_04340.
Formate + Tetrahydrofolate => 10-Formyltetrahydrofolate. Tetrahydrofolate + Formate + ATP <=> ADP + Orthophosphate + 10-Formyltetrahydrofolate (R00943, EC 6.3.4.3). Catalysed by formate--tetrahydrofolate ligase: HPS36_14065.
10-Formyltetrahydrofolate => 5,10-Methenyltetrahydrofolate. 5,10-Methenyltetrahydrofolate + H2O <=> 10-Formyltetrahydrofolate + H+ (R01655, EC 3.5.4.9). Catalysed by methylenetetrahydrofolate dehydrogenase (NADP+) / methenyltetrahydrofolate cyclohydrolase: HPS36_10930.
5,10-Methenyltetrahydrofolate => 5,10-Methylenetetrahydrofolate. 5,10-Methylenetetrahydrofolate + NADP+ <=> 5,10-Methenyltetrahydrofolate + NADPH (R01220, EC 1.5.1.5). Catalysed by methylenetetrahydrofolate dehydrogenase (NADP+) / methenyltetrahydrofolate cyclohydrolase: HPS36_10930.
Acetate => Acetyl-CoA. ATP + Acetate + CoA <=> AMP + Diphosphate + Acetyl-CoA (R00235, EC 6.2.1.1). Catalysed by acetyl-CoA synthetase: HPS36_13765, acs (HPS36_14240), acs (HPS36_14255).
